EMBL GEMs Luteipulveratus mongoliensis MN07 A0370: Nitrogen metabolism
Organism: Luteipulveratus mongoliensis MN07 A0370
6 reactions and 3 genes.
The model file names no subsystems; reactions are grouped by the subsystem or pathway that their identifiers have in BiGG, VMH, KEGG or MetaCyc, so a group may be only a fragment of its pathway.

- Allantoin + H2O -> Allantoate + H+ in the cytosol. Allantoinase (EC 3.5.2.5), encoded by WP_052592953.1 or WP_052593267.1.
- CO2 + H2O <-> Carbonic acid in the cytosol. Carboxylic acid dissociation, encoded by WP_052591923.1.
- Ubiquinol-8 [cytosol] + Nitrate [periplasm] -> Ubiquinone-8 [cytosol] + H2O [periplasm] + Nitrite [periplasm]. Nitrate reductase (Ubiquinol-8), no gene assigned.
- 3 Ubiquinol-8 [cytosol] + 2 H+ [periplasm] + Nitrite [periplasm] -> 3 Ubiquinone-8 [cytosol] + 2 H2O [periplasm] + Ammonium [periplasm]. Nitrite Reductase (Ubiquinole-8, periplasm), no gene assigned.
- 3 Menaquinol 8 [cytosol] + 2 H+ [periplasm] + Nitrite [periplasm] -> 3 Menaquinone 8 [cytosol] + 2 H2O [periplasm] + Ammonium [periplasm]. Nitrite Reductase (Menaquinole-8, periplasm), no gene assigned.
- 2 H+ + H2O + (-)-Ureidoglycolate -> CO2 + Glyoxylate + 2 Ammonium in the cytosol. Ureidoglycolate hydrolase (EC 3.5.3.19), no gene assigned.

Genes: WP_052592953.1, WP_052593267.1, WP_052591923.1